Nucleocytoplasmic transport - Molothrus ater (brown-headed cowbird)
KEGG pathway mate03013
Organism: Molothrus ater (brown-headed cowbird) (Eukaryotes > Animals > Birds > Passeriformes)
Projected from a reference pathway through KEGG orthologs, so not all of it need apply to this organism.
Only part of this genome's gene assignments is listed here.
Class: Genetic Information Processing > Translation

[Genes]
EEF1A1 (118684578): elongation factor 1-alpha [K03231]
EEF1A2 (118694795): elongation factor 1-alpha [K03231]
NMD3 (118690348): 60S ribosomal export protein NMD3 [K07562]
TPR (118689471): nucleoprotein TPR [K09291]
UBE2I (118692475): ubiquitin-conjugating enzyme E2 I [K10577]
SUMO1 (118688941): small ubiquitin-related modifier [K12160]
SUMO2 (118693970): small ubiquitin-related modifier [K12160]
RBM8A (118696021): RNA-binding protein 8A [K12876]
MAGOH (118689367): protein mago nashi [K12877]
THOC1 (118695600): THO complex subunit 1 [K12878]
THOC2 (118698521): THO complex subunit 2 [K12879]
THOC3 (118691918): THO complex subunit 3 [K12880]
ALYREF (118693887): THO complex subunit 4 [K12881]
NCBP1 (118699555): nuclear cap-binding protein subunit 1 [K12882]
NCBP2 (118689958): nuclear cap-binding protein subunit 2 [K12883]
118698822: nuclear cap-binding protein subunit 2 [K12883]
EIF4A3 (118684603): ATP-dependent RNA helicase [K13025; EC 5.6.2.7]
SNUPN (118690937): snurportin-1 [K13151]
SRRM1 (118695436): serine/arginine repetitive matrix protein 1 [K13171]
THOC5 (118692873): THO complex subunit 5 [K13174]
THOC7 (118691576): THO complex subunit 7 [K13176]
SEC13 (118691506): protein transport protein SEC13 [K14004]
NXT2 (118698732): NTF2-related export protein 1/2 [K14285]
XPOT (118697928): exportin-T [K14288]
XPO5 (118684621): exportin-5 [K14289]
XPO1 (118684789): exportin-1 [K14290]
PHAX (118699530): phosphorylated adapter RNA export protein [K14291]
NUP50 (118697856): nuclear pore complex protein Nup50 [K14295]
NUP153 (118695408): nuclear pore complex protein Nup153 [K14296]
SEH1L (118700125): nucleoporin SEH1 [K14299]
NUP133 (118685217): nuclear pore complex protein Nup133 [K14300]
NUP107 (118698251): nuclear pore complex protein Nup107 [K14301]
NUP160 (118687697): nuclear pore complex protein Nup160 [K14303]
NUP85 (118693969): nuclear pore complex protein Nup85 [K14304]
NUP58 (118699886): nucleoporin p58/p45 [K14307]
NUP54 (118685865): nuclear pore complex protein Nup54 [K14308]
NUP93 (118691149): nuclear pore complex protein Nup93 [K14309]
NUP188 (118693338): nuclear pore complex protein Nup188 [K14311]
NUP155 (118699544): nuclear pore complex protein Nup155 [K14312]
NUP210 (118691856): nuclear pore complex protein Nup210 [K14314]
NDC1 (118689808): nucleoporin NDC1 [K14315]
POM121 (118694353): nuclear pore complex protein Nup121 [K14316]
RANGAP1 (118697901): Ran GTPase-activating protein 1 [K14319]
AAAS (118697376): aladin isoform X1 [K14320]
CASC3 (118696665): protein CASC3 [K14323]
RNPS1 (118692713): RNA-binding protein with serine-rich domain 1 [K14325]
UPF1 (118697084): regulator of nonsense transcripts 1 [K14326; EC 5.6.2.5, 5.6.2.3]
UPF2 (118697976): regulator of nonsense transcripts 2 [K14327]
UPF3B (118698631): regulator of nonsense transcripts 3 [K14328]
KPNA5 (118684856): importin subunit alpha-6/7 [K15042]
KPNA6 (118695605): importin subunit alpha-6/7 [K15042]
KPNA7 (118692532): importin subunit alpha-1/8 [K15043]
KPNA2 (118693660): importin subunit alpha-1/8 [K15043]
TNPO3 (118697724): transportin-3 [K15436]
CSE1L (118694508): exportin-2 (importin alpha re-exporter) [K18423]
118694885: ATP-dependent RNA helicase DDX19/DBP5 [K18655; EC 5.6.2.7]
118690820: nucleoporin GLE1 [K18723]
GLE1 (118693538): nucleoporin GLE1 [K18723]
TNPO2 (118697476): transportin-2 [K18727]
TNPO1 (118699126): transportin-1 [K18752]
118701480: transportin-1 [K18752]
IPO7 (118687640): importin-7 [K20223]
IPO9 (118696297): importin-9 [K20224]
TMEM33 (118685963): transmembrane protein 33 [K20724]
KPNA3 (118686096): importin subunit alpha-4/3 [K23583]
KPNA4 (118690063): importin subunit alpha-4/3 [K23583]
KPNA1 (118684847): importin subunit alpha-5 [K23940]
118684744: protein ELYS [K25129]
XPO4 (118699894): exportin-4 [K25203]
XPO6 (118692393): exportin-6 [K25204]
